Quinolate metabolism in Grallaria varia

Class: Secondary metabolite metabolism. Proteins placed by automatic annotation (unreviewed entries).

Member: aminocarboxymuconate-semialdehyde decarboxylase (EC 4.1.1.45). Genes: Acmsd (GRAVAR_R00484, A0A7K9AGX0)
  (2Z,4Z)-2-amino-3-carboxymuconate 6-semialdehyde + H(+) = 2-aminomuconate 6-semialdehyde + CO2 [RHEA:16557]
